Pathway: Nicotinate and nicotinamide metabolism - Legionella pneumophila Corby
KEGG pathway lpc00760
Organism: Legionella pneumophila Corby (Prokaryotes > Bacteria > other Gammaproteobacteria > Legionella)
Derived from the reference map by orthology, which does not show that the pathway is active here.
Class: Metabolism > Metabolism of cofactors and vitamins

## NAD biosynthesis, aspartate => quinolinate => NAD (module M00115, complete in this genome)
1. L-Aspartate => Iminoaspartate. L-Aspartate + Oxygen <=> Iminoaspartate + Hydrogen peroxide (R00481, EC 1.4.3.16). Catalysed by L-aspartate oxidase: nadB (LPC_2495).
2. Iminoaspartate => Quinolinate. Quinolinate + 2 H2O + Orthophosphate <=> Iminoaspartate + Glycerone phosphate (R04292, EC 2.5.1.72). Catalysed by quinolinate synthase: nadA (LPC_2496).
3. Quinolinate => Nicotinate D-ribonucleotide. Nicotinate D-ribonucleotide + Diphosphate + CO2 <=> Quinolinate + 5-Phospho-alpha-D-ribose 1-diphosphate (R03348, EC 2.4.2.19). Catalysed by nicotinate-nucleotide pyrophosphorylase (carboxylating): nadC (LPC_2488).
4. Nicotinate D-ribonucleotide <=> Deamino-NAD+. ATP + Nicotinate D-ribonucleotide <=> Diphosphate + Deamino-NAD+ (R03005, EC 2.7.7.18). Catalysed by nicotinate-nucleotide adenylyltransferase: nadD (LPC_0761).
5. Deamino-NAD+ => NAD+. ATP + Deamino-NAD+ + L-Glutamine + H2O <=> AMP + Diphosphate + NAD+ + L-Glutamate (R00257, EC 6.3.5.1). Catalysed by NAD+ synthase (glutamine-hydrolysing): nadE (LPC_2558).

## Further reactions
  Succinate semialdehyde => Succinate. Succinate semialdehyde + NAD+ + H2O <=> Succinate + NADH + H+ (R00713, EC 1.2.1.16). Catalysed by succinate-semialdehyde dehydrogenase / glutarate-semialdehyde dehydrogenase: gabD (LPC_1008).
  Succinate semialdehyde => Succinate. Succinate semialdehyde + NADP+ + H2O <=> Succinate + NADPH + H+ (R00714, EC 1.2.1.16, 1.2.1.79). Catalysed by succinate-semialdehyde dehydrogenase / glutarate-semialdehyde dehydrogenase: gabD.
  Nicotinate D-ribonucleotide <=> Nicotinate. Nicotinate D-ribonucleotide + Diphosphate + ADP + Orthophosphate <=> Nicotinate + 5-Phospho-alpha-D-ribose 1-diphosphate + ATP + H2O + H+ (R01724, EC 6.3.4.21). Catalysed by nicotinate phosphoribosyltransferase: pncB (LPC_0346).
  Nicotinate D-ribonucleotide => Nicotinate D-ribonucleoside. Nicotinate D-ribonucleotide + H2O <=> Nicotinate D-ribonucleoside + Orthophosphate (R03346, EC 3.1.3.5). Catalysed by 5'-nucleotidase: LPC_0460; 5'/3'-nucleotidase: surE (LPC_0707).
  Nicotinate D-ribonucleoside <=> Nicotinate. Nicotinate D-ribonucleoside + Orthophosphate <=> Nicotinate + alpha-D-Ribose 1-phosphate + H+ (R02295, EC 2.4.2.1). Catalysed by purine-nucleoside phosphorylase: xapA (LPC_0850).
  Nicotinamide => Nicotinate. Nicotinamide + H2O <=> Nicotinate + Ammonia (R01268, EC 3.5.1.19). Catalysed by nicotinamidase/pyrazinamidase: pncA (LPC_0347).
  Nicotinamide D-ribonucleotide <=> NAD+. ATP + Nicotinamide D-ribonucleotide <=> Diphosphate + NAD+ (R00137, EC 2.7.7.18). Catalysed by nicotinate-nucleotide adenylyltransferase: nadD.
  NAD+ => NADP+. ATP + NAD+ <=> ADP + NADP+ (R00104, EC 2.7.1.23). Catalysed by NAD+ kinase: LPC_3110.
  NAD+ <=> NADP+. NADPH + NAD+ + H+ <=> NADP+ + NADH + H+ (R13176, EC 7.1.1.1). Catalysed by proton-translocating NAD(P)+ transhydrogenase subunit alpha: pntA (LPC_2416), pnaB (LPC_2417); proton-translocating NAD(P)+ transhydrogenase subunit beta: pntB (LPC_2418).
  Nicotinamide D-ribonucleotide => Nicotinate D-ribonucleotide. Nicotinamide D-ribonucleotide + H2O <=> Nicotinate D-ribonucleotide + Ammonia (R02322, EC 3.5.1.42). Catalysed by nicotinamide-nucleotide amidase: LPC_1247.
  Nicotinamide D-ribonucleotide => Nicotinamide-beta-riboside. Nicotinamide D-ribonucleotide + H2O <=> Nicotinamide-beta-riboside + Orthophosphate (R02323, EC 3.1.3.5). Catalysed by 5'-nucleotidase: LPC_0460; 5'/3'-nucleotidase: surE.
  Nicotinamide-beta-riboside <=> Nicotinamide. Nicotinamide-beta-riboside + Orthophosphate <=> Nicotinamide + alpha-D-Ribose 1-phosphate (R02294, EC 2.4.2.1). Catalysed by purine-nucleoside phosphorylase: xapA.

## Modules complete in this genome
  NAD biosynthesis, aspartate => quinolinate => NAD (M00115)
